Organism: Loigolactobacillus rennini DSM 20253. Proteins placed by automatic annotation (unreviewed entries).

Sub-pathway: LL-2,6-diaminopimelate from (S)-tetrahydrodipicolinate (succinylase route)
Step 3 of 3: succinyl-diaminopimelate desuccinylase (EC 3.5.1.18). Genes: FC24_GL001920 (A0A0R2D6L0), FC24_GL000572 (A0A0R2D7P8)
  N-succinyl-(2S,6S)-2,6-diaminopimelate + H2O = (2S,6S)-2,6-diaminopimelate + succinate [RHEA:22608]

Pathway: L-lysine biosynthesis via DAP pathway (amino-acid biosynthesis) in Loigolactobacillus rennini DSM 20253.
